Lipoprotein biosynthesis (N-acyl transfer) in Acetobacter syzygii

Class: Protein modification. Proteins placed by automatic annotation (unreviewed entries).

Member: apolipoprotein N-acyltransferase (EC 2.3.1.269). Genes: lnt (B9K05_00645, A0A270BW94)
  N-terminal S-1,2-diacyl-sn-glyceryl-L-cysteinyl-[lipoprotein] + a glycerophospholipid = N-acyl-S-1,2-diacyl-sn-glyceryl-L-cysteinyl-[lipoprotein] + a 2-acyl-sn-glycero-3-phospholipid + H(+) [RHEA:48228]
